Transport, extracellular in Atopobium vaginae PB189 T1 4
Subsystem of AGORA2 Atopobium vaginae PB189 T1 4, a genome-scale metabolic model of Atopobium vaginae PB189 T1 4, version 2.01. It holds 99 reactions and 54 genes.

- Acetaldehyde [extracellular space] <-> Acetaldehyde [cytosol]. Acetaldehyde Reversible Transport, no gene assigned. MetaNetX MNXR95212.
- N-acetyl-D-glucosamine [extracellular space] + Phosphoenolpyruvate [cytosol] -> N-acetyl-D-glucosamine 6-phosphate(2-) [cytosol] + Pyruvate [cytosol]. N-Acetyl-D-glucosamine transport via PEP:Pyr PTS (EC 2.7.1.69), encoded by HMPREF9248_RS03505 and HMPREF9248_RS03505 and unknown gene and HMPREF9248_RS02435. MetaNetX MNXR81468.
- Acetate [extracellular space] <-> Acetate [cytosol]. acetate transporter, no gene assigned.
- Adenine [extracellular space] + H+ [extracellular space] <-> Adenine [cytosol] + H+ [cytosol]. adenine transport in via proton symport, reversible, no gene assigned.
- L-alanyl-L-aspartate [extracellular space] + ATP [cytosol] + H2O [cytosol] -> ADP [cytosol] + L-alanyl-L-aspartate [cytosol] + H+ [cytosol] + phosphate [cytosol]. L-alanyl-L-aspartate transport via ABC system, encoded by (HMPREF9248_RS01950 or HMPREF9248_RS02645) or (HMPREF9248_RS02640 or HMPREF9248_RS01945) or (HMPREF9248_RS01930 or HMPREF9248_RS02625). MetaNetX MNXR66728.
- L-alanyl-L-glutamine [extracellular space] + ATP [cytosol] + H2O [cytosol] -> ADP [cytosol] + L-alanyl-L-glutamine [cytosol] + H+ [cytosol] + phosphate [cytosol]. L-alanyl-L-glutamine transport via ABC system, encoded by (HMPREF9248_RS01950 or HMPREF9248_RS02645) or (HMPREF9248_RS01945 or HMPREF9248_RS02640) or (HMPREF9248_RS01930 or HMPREF9248_RS02625). MetaNetX MNXR66733.
- L-alanyl-L-glutamate [extracellular space] + ATP [cytosol] + H2O [cytosol] -> ADP [cytosol] + L-alanyl-L-glutamate [cytosol] + H+ [cytosol] + phosphate [cytosol]. L-alanyl-L-glutamate transport via ABC system, encoded by (HMPREF9248_RS02645 or HMPREF9248_RS01950) or (HMPREF9248_RS02640 or HMPREF9248_RS01945) or (HMPREF9248_RS02625 or HMPREF9248_RS01930). MetaNetX MNXR27782.
- L-alanylglycine [extracellular space] + ATP [cytosol] + H2O [cytosol] -> ADP [cytosol] + L-alanylglycine [cytosol] + H+ [cytosol] + phosphate [cytosol]. L-alanylglycine transport via ABC system, encoded by (HMPREF9248_RS01950 or HMPREF9248_RS02645) or (HMPREF9248_RS02640 or HMPREF9248_RS01945) or (HMPREF9248_RS02625 or HMPREF9248_RS01930). MetaNetX MNXR66734.
- L-alanyl-L-histidine [extracellular space] + ATP [cytosol] + H2O [cytosol] -> ADP [cytosol] + L-alanyl-L-histidine [cytosol] + H+ [cytosol] + phosphate [cytosol]. L-alanyl-L-histidine transport via ABC system, encoded by (HMPREF9248_RS02645 or HMPREF9248_RS01950) or (HMPREF9248_RS02640 or HMPREF9248_RS01945) or (HMPREF9248_RS01930 or HMPREF9248_RS02625). MetaNetX MNXR66735.
- L-alanyl-L-leucine [extracellular space] + ATP [cytosol] + H2O [cytosol] -> ADP [cytosol] + L-alanyl-L-leucine [cytosol] + H+ [cytosol] + phosphate [cytosol]. L-alanyl-L-leucine transport via ABC system, encoded by (HMPREF9248_RS01950 or HMPREF9248_RS02645) or (HMPREF9248_RS02640 or HMPREF9248_RS01945) or (HMPREF9248_RS02625 or HMPREF9248_RS01930). MetaNetX MNXR66736.
- L-alanyl-L-threonine [extracellular space] + ATP [cytosol] + H2O [cytosol] -> ADP [cytosol] + L-alanyl-L-threonine [cytosol] + H+ [cytosol] + phosphate [cytosol]. L-alanyl-L-threonine transport via ABC system, encoded by (HMPREF9248_RS01950 or HMPREF9248_RS02645) or (HMPREF9248_RS02640 or HMPREF9248_RS01945) or (HMPREF9248_RS02625 or HMPREF9248_RS01930). MetaNetX MNXR79909.
- L-alanine [extracellular space] + H+ [extracellular space] <-> L-alanine [cytosol] + H+ [cytosol]. L-Alanine Reversible Transport via Proton Symport, no gene assigned. MetaNetX MNXR95704.
- Arbutin [extracellular space] + Phosphoenolpyruvate [cytosol] -> Arbutin 6-phosphate [cytosol] + Pyruvate [cytosol]. arbutin transport via PEP:Pyr PTS, encoded by HMPREF9248_RS02435 and unknown genes. MetaNetX MNXR27756.
- L-arabinose [extracellular space] + ATP [cytosol] + H2O [cytosol] -> ADP [cytosol] + L-arabinose [cytosol] + H+ [cytosol] + phosphate [cytosol]. L-arabinose transport via ABC system (EC 3.6.3.17), encoded by (HMPREF9248_RS02190 and HMPREF9248_RS02185 and unknown gene) or HMPREF9248_RS02220. MetaNetX MNXR774.
- calcium(2+) [extracellular space] + H+ [cytosol] -> calcium(2+) [cytosol] + H+ [extracellular space]. Calcium transport via proton antiport, irreversible, no gene assigned. MetaNetX MNXR1036.
- ATP [cytosol] + Cadmium [cytosol] + H2O [cytosol] -> ADP [cytosol] + Cadmium [extracellular space] + H+ [cytosol] + phosphate [cytosol]. cadmium transport out via ABC system (EC 3.6.3.3, 3.6.3.46), encoded by HMPREF9248_RS01375 or HMPREF9248_RS03115. MetaNetX MNXR19981.
- cellobiose [extracellular space] + Phosphoenolpyruvate [cytosol] -> 6-Phospho-beta-D-glucosyl-(1,4)-D-glucose [cytosol] + Pyruvate [cytosol]. cellobiose transport via PEPPyr PTS, encoded by (HMPREF9248_RS03445 and HMPREF9248_RS03420) or HMPREF9248_RS03440. MetaNetX MNXR66727.
- ATP [cytosol] + L-cysteinylglycine [extracellular space] + H2O [cytosol] -> ADP [cytosol] + L-cysteinylglycine [cytosol] + H+ [cytosol] + phosphate [cytosol]. L-cysteinylglycine transport via ABC system, encoded by (HMPREF9248_RS02645 or HMPREF9248_RS01950) or (HMPREF9248_RS02640 or HMPREF9248_RS01945) or (HMPREF9248_RS02625 or HMPREF9248_RS01930). MetaNetX MNXR1130.
- CO2 [extracellular space] <-> CO2 [cytosol]. CO2 Transporter via Diffusion, no gene assigned. MetaNetX MNXR96810.
- Co2+ [cytosol] <-> Co2+ [extracellular space]. cobalt transport in/out via permease (no H+), no gene assigned. MetaNetX MNXR82021.
- meso-2,6-Diaminoheptanedioate [extracellular space] + ATP [cytosol] + H2O [cytosol] -> meso-2,6-Diaminoheptanedioate [cytosol] + ADP [cytosol] + H+ [cytosol] + phosphate [cytosol]. M-diaminopimelic acid ABC transport, no gene assigned. MetaNetX MNXR1433.
- H+ [extracellular space] + D-lactate [extracellular space] <-> H+ [cytosol] + D-lactate [cytosol]. D-Lactate Transport via Proton Symport, no gene assigned. MetaNetX MNXR97838.
- Ethanol [extracellular space] + H+ [extracellular space] <-> Ethanol [cytosol] + H+ [cytosol]. ethanol reversible transport via proton symport, no gene assigned.
- ATP [cytosol] + Fe2+ [extracellular space] + H2O [cytosol] -> ADP [cytosol] + Fe2+ [cytosol] + H+ [cytosol] + phosphate [cytosol]. iron (II) transport via ABC system, encoded by HMPREF9248_RS03150. MetaNetX MNXR2211.
- ATP [cytosol] + Fe3+ [extracellular space] + H2O [cytosol] -> ADP [cytosol] + Fe3+ [cytosol] + H+ [cytosol] + phosphate [cytosol]. iron (III) transport via ABC system (EC 3.6.3.30), no gene assigned. MetaNetX MNXR2227.
- Folate [extracellular space] + H+ [extracellular space] <-> Folate [cytosol] + H+ [cytosol]. Folate Transport via Proton Symport, no gene assigned. MetaNetX MNXR99612.
- Formate [extracellular space] <-> Formate [cytosol]. formate transport via diffusion, no gene assigned.
- D-Fructose [extracellular space] + Phosphoenolpyruvate [cytosol] -> D-Fructose 1-phosphate [cytosol] + Pyruvate [cytosol]. D-fructose transport via PEP:Pyr PTS, encoded by HMPREF9248_RS03285 and HMPREF9248_RS04865 and unknown genes and HMPREF9248_RS02435. MetaNetX MNXR82881.
- galactitol [extracellular space] + Phosphoenolpyruvate [cytosol] -> Galactitol 1-phosphate [cytosol] + Pyruvate [cytosol]. Galactitol transport via PEP:Pyr PTS, encoded by HMPREF9248_RS00615 and unknown gene and HMPREF9248_RS00620 and unknown gene and HMPREF9248_RS02435. MetaNetX MNXR2532.
- ATP [cytosol] + D-Galactose [extracellular space] + H2O [cytosol] -> ADP [cytosol] + D-Galactose [cytosol] + H+ [cytosol] + phosphate [cytosol]. D-galactose transport via ABC system (EC 3.6.3.17), encoded by HMPREF9248_RS03165 and unknown gene and HMPREF9248_RS03170. MetaNetX MNXR50923.
- D-Glucosamine [extracellular space] + Phosphoenolpyruvate [cytosol] -> D-Glucosamine 6-phosphate [cytosol] + Pyruvate [cytosol]. D-glucosamine transport via PEP:Pyr PTS, encoded by HMPREF9248_RS02435 and unknown gene. MetaNetX MNXR2545.
- ATP [cytosol] + D-glucose [extracellular space] + H2O [cytosol] -> ADP [cytosol] + D-glucose [cytosol] + H+ [cytosol] + phosphate [cytosol]. D-glucose transport via ABC system (EC 3.6.3.17), encoded by (unknown gene and HMPREF9248_RS02190 and HMPREF9248_RS02185) or HMPREF9248_RS02220. MetaNetX MNXR93922.
- D-glucose [extracellular space] + Phosphoenolpyruvate [cytosol] -> D-Glucose 6-phosphate [cytosol] + Pyruvate [cytosol]. D-glucose transport via PEP:Pyr PTS, encoded by unknown genes and HMPREF9248_RS02435 and unknown genes or ((HMPREF9248_RS01160 or HMPREF9248_RS04810) and (HMPREF9248_RS04810 or HMPREF9248_RS01160)). MetaNetX MNXR93928.
- ATP [cytosol] + Glycyl-L-asparagine [extracellular space] + H2O [cytosol] -> ADP [cytosol] + Glycyl-L-asparagine [cytosol] + H+ [cytosol] + phosphate [cytosol]. Glycyl-L-asparagine transport via ABC system, encoded by (HMPREF9248_RS02645 or HMPREF9248_RS01950) or (HMPREF9248_RS01945 or HMPREF9248_RS02640) or (HMPREF9248_RS01930 or HMPREF9248_RS02625). MetaNetX MNXR66738.
- ATP [cytosol] + Glycyl-L-aspartate [extracellular space] + H2O [cytosol] -> ADP [cytosol] + Glycyl-L-aspartate [cytosol] + H+ [cytosol] + phosphate [cytosol]. Glycyl-L-aspartate transport via ABC system, encoded by (HMPREF9248_RS01950 or HMPREF9248_RS02645) or (HMPREF9248_RS02640 or HMPREF9248_RS01945) or (HMPREF9248_RS01930 or HMPREF9248_RS02625). MetaNetX MNXR66732.
- ATP [cytosol] + Gly-Cys [extracellular space] + H2O [cytosol] -> ADP [cytosol] + Gly-Cys [cytosol] + H+ [cytosol] + phosphate [cytosol]. Gly-Cys ABC transporter, encoded by (HMPREF9248_RS02645 or HMPREF9248_RS01950) or (HMPREF9248_RS02640 or HMPREF9248_RS01945) or (HMPREF9248_RS02625 or HMPREF9248_RS01930). MetaNetX MNXR29608.
- Glycerol [cytosol] <-> Glycerol [extracellular space]. Glycerol Transport via Channel, encoded by HMPREF9248_RS05625. MetaNetX MNXR100343.
- ATP [cytosol] + Glycyl-L-glutamine [extracellular space] + H2O [cytosol] -> ADP [cytosol] + Glycyl-L-glutamine [cytosol] + H+ [cytosol] + phosphate [cytosol]. Glycyl-L-glutamine transport via ABC system, encoded by (HMPREF9248_RS02645 or HMPREF9248_RS01950) or (HMPREF9248_RS02640 or HMPREF9248_RS01945) or (HMPREF9248_RS01930 or HMPREF9248_RS02625). MetaNetX MNXR66739.
- ATP [cytosol] + Glycyl-L-glutamate [extracellular space] + H2O [cytosol] -> ADP [cytosol] + Glycyl-L-glutamate [cytosol] + H+ [cytosol] + phosphate [cytosol]. Glycyl-L-glutamate transport via ABC system, encoded by (HMPREF9248_RS01950 or HMPREF9248_RS02645) or (HMPREF9248_RS01945 or HMPREF9248_RS02640) or (HMPREF9248_RS02625 or HMPREF9248_RS01930). MetaNetX MNXR66729.
- Glycylleucine [extracellular space] + H+ [extracellular space] -> Glycylleucine [cytosol] + H+ [cytosol]. Transport of Glycylleucine by the Apical Pept1 Amino Acid Transporters, encoded by (HMPREF9248_RS01950 or HMPREF9248_RS02645) or (HMPREF9248_RS01945 or HMPREF9248_RS02640) or (HMPREF9248_RS01930 or HMPREF9248_RS02625). MetaNetX MNXR100350.
- ATP [cytosol] + Glycyl-L-methionine [extracellular space] + H2O [cytosol] -> ADP [cytosol] + Glycyl-L-methionine [cytosol] + H+ [cytosol] + phosphate [cytosol]. Glycyl-L-methionine transport via ABC system, encoded by (HMPREF9248_RS02645 or HMPREF9248_RS01950) or (HMPREF9248_RS02640 or HMPREF9248_RS01945) or (HMPREF9248_RS01930 or HMPREF9248_RS02625). MetaNetX MNXR66730.
- ATP [cytosol] + Glycylphenylalanine [extracellular space] + H2O [cytosol] -> ADP [cytosol] + Glycylphenylalanine [cytosol] + H+ [cytosol] + phosphate [cytosol]. Glycyl-L-phenylalanine transport via ABC system, encoded by (HMPREF9248_RS02645 or HMPREF9248_RS01950) or (HMPREF9248_RS02640 or HMPREF9248_RS01945) or (HMPREF9248_RS01930 or HMPREF9248_RS02625). MetaNetX MNXR29610.
- ATP [cytosol] + Glycylproline [extracellular space] + H2O [cytosol] -> ADP [cytosol] + Glycylproline [cytosol] + H+ [cytosol] + phosphate [cytosol]. Glycyl-L-proline transport via ABC system, encoded by (HMPREF9248_RS02645 or HMPREF9248_RS01950) or (HMPREF9248_RS02640 or HMPREF9248_RS01945) or (HMPREF9248_RS02625 or HMPREF9248_RS01930). MetaNetX MNXR27780.
- ATP [cytosol] + Glycyl-L-tyrosine [extracellular space] + H2O [cytosol] -> ADP [cytosol] + Glycyl-L-tyrosine [cytosol] + H+ [cytosol] + phosphate [cytosol]. Glycyl-L-tyrosine transport via ABC system, encoded by (HMPREF9248_RS02645 or HMPREF9248_RS01950) or (HMPREF9248_RS02640 or HMPREF9248_RS01945) or (HMPREF9248_RS02625 or HMPREF9248_RS01930). MetaNetX MNXR29611.
- H2O [extracellular space] <-> H2O [cytosol]. H2O Transport via Diffusion, no gene assigned. MetaNetX MNXR98641.
- ATP [cytosol] + H2O [cytosol] + Protoheme [extracellular space] -> ADP [cytosol] + H+ [cytosol] + Protoheme [cytosol] + phosphate [cytosol]. Heme transport via ABC system (EC 3.6.3.41), no gene assigned. MetaNetX MNXR76153.
- ATP [cytosol] + H2O [cytosol] + Hg2+ [cytosol] -> ADP [cytosol] + H+ [cytosol] + Hg2+ [extracellular space] + phosphate [cytosol]. Mercury (Hg+2) ABC transporter, encoded by HMPREF9248_RS01375 or HMPREF9248_RS03115. MetaNetX MNXR2956.
- Hypoxanthine [extracellular space] <-> Hypoxanthine [cytosol]. Hypoxanthine Transport, encoded by HMPREF9248_RS04980. MetaNetX MNXR100749.
- ATP [cytosol] + H2O [cytosol] + L-isoleucine [extracellular space] -> ADP [cytosol] + H+ [cytosol] + L-isoleucine [cytosol] + phosphate [cytosol]. L-isoleucine transport via ABC system, encoded by HMPREF9248_RS05575 or HMPREF9248_RS05565 or HMPREF9248_RS05570 or HMPREF9248_RS05560. MetaNetX MNXR3094.
- lanosterol [extracellular space] <-> lanosterol [cytosol]. Lanosterol transport, no gene assigned. MetaNetX MNXR101014.
- ATP [cytosol] + H2O [cytosol] + L-leucine [extracellular space] -> ADP [cytosol] + H+ [cytosol] + L-leucine [cytosol] + phosphate [cytosol]. L-leucine transport via ABC system, encoded by HMPREF9248_RS05575 or HMPREF9248_RS05565 or HMPREF9248_RS05570 or HMPREF9248_RS05560 or HMPREF9248_RS05555. MetaNetX MNXR3222.
- ATP [cytosol] + H2O [cytosol] + Maltose [extracellular space] -> ADP [cytosol] + H+ [cytosol] + Maltose [cytosol] + phosphate [cytosol]. maltose transport via ABC system (EC 3.6.3.19), encoded by (unknown gene and HMPREF9248_RS02185 and HMPREF9248_RS02190) or HMPREF9248_RS02220. MetaNetX MNXR3403.
- Maltose [extracellular space] + Phosphoenolpyruvate [cytosol] -> Maltose 6-phosphate [cytosol] + Pyruvate [cytosol]. maltose transport via PEP:Pyr PTS, encoded by HMPREF9248_RS02435 and unknown gene and (HMPREF9248_RS04810 or HMPREF9248_RS01160) and (HMPREF9248_RS04810 or HMPREF9248_RS01160). MetaNetX MNXR3404.
- D-Mannose [extracellular space] + Phosphoenolpyruvate [cytosol] -> D-Mannose 6-phosphate [cytosol] + Pyruvate [cytosol]. D-mannose transport via PEP:Pyr PTS, encoded by HMPREF9248_RS02530 or (unknown gene and (HMPREF9248_RS04860 or HMPREF9248_RS02520) and (HMPREF9248_RS02525 or HMPREF9248_RS04860) and HMPREF9248_RS02435 and (HMPREF9248_RS04860 or HMPREF9248_RS02520)). MetaNetX MNXR3429.
- ATP [cytosol] + H2O [cytosol] + L-methionyl-L-alanine [extracellular space] -> ADP [cytosol] + H+ [cytosol] + L-methionyl-L-alanine [cytosol] + phosphate [cytosol]. L-methionyl-L-alanine transport via ABC system, encoded by (HMPREF9248_RS01950 or HMPREF9248_RS02645) or (HMPREF9248_RS02640 or HMPREF9248_RS01945) or (HMPREF9248_RS02625 or HMPREF9248_RS01930). MetaNetX MNXR79907.
- ATP [cytosol] + H2O [cytosol] + D-Methionine [extracellular space] -> ADP [cytosol] + H+ [cytosol] + D-Methionine [cytosol] + phosphate [cytosol]. D-methionine transport via ABC system, encoded by HMPREF9248_RS01280 and HMPREF9248_RS01290 and unknown gene. MetaNetX MNXR3489.
- ATP [cytosol] + H2O [cytosol] + L-Methionine Sulfoxide [extracellular space] -> ADP [cytosol] + H+ [cytosol] + L-Methionine Sulfoxide [cytosol] + phosphate [cytosol]. L-methionine S-oxide transport via ABC system, encoded by unknown gene and HMPREF9248_RS01290 and HMPREF9248_RS01280. MetaNetX MNXR3496.
- ATP [cytosol] + H2O [cytosol] + L-methionine-R-sulfoxide [extracellular space] -> ADP [cytosol] + H+ [cytosol] + L-methionine-R-sulfoxide [cytosol] + phosphate [cytosol]. L-methionine R-oxide transport via ABC system, encoded by HMPREF9248_RS01290 and unknown gene and HMPREF9248_RS01280. MetaNetX MNXR27805.
- ATP [cytosol] + H2O [cytosol] + L-methionine [extracellular space] -> ADP [cytosol] + H+ [cytosol] + L-methionine [cytosol] + phosphate [cytosol]. L-methionine transport via ABC system, encoded by HMPREF9248_RS01280 and unknown gene and HMPREF9248_RS01290. MetaNetX MNXR3503.
- ATP [cytosol] + H2O [cytosol] + magnesium [extracellular space] -> ADP [cytosol] + H+ [cytosol] + magnesium [cytosol] + phosphate [cytosol]. magnesium transport via ABC system (EC 3.6.3.2), no gene assigned. MetaNetX MNXR3513.
- Menaquinone 7 [extracellular space] -> Menaquinone 7 [cytosol]. Menaquinone secretion (menaquinone 7), no gene assigned. MetaNetX MNXR80882.
- D-Mannitol [extracellular space] + Phosphoenolpyruvate [cytosol] -> D-Mannitol 1-phosphate [cytosol] + Pyruvate [cytosol]. mannitol transport via PEP:Pyr PTS, encoded by HMPREF9248_RS02435 and unknown genes. MetaNetX MNXR38088.
- H+ [extracellular space] + Mn2+ [extracellular space] -> H+ [cytosol] + Mn2+ [cytosol]. manganese transport in via proton symport, encoded by HMPREF9248_RS01690. MetaNetX MNXR69476.
- H+ [cytosol] + Nicotinate [cytosol] <-> H+ [extracellular space] + Nicotinate [extracellular space]. Nicotinic acid transport by proton symport reversible, no gene assigned.
- H+ [extracellular space] + Sodium [cytosol] <-> H+ [cytosol] + Sodium [extracellular space]. Sodium Proton Antiporter (H:Na Is 1:1), encoded by HMPREF9248_RS04365. MetaNetX MNXR101803.
- Ammonium [extracellular space] <-> Ammonium [cytosol]. Transport of Ammonium ion (EC 3.2.1.18), no gene assigned. MetaNetX MNXR82602.
- O2 [extracellular space] -> O2 [cytosol]. O2 transport in via diffusion, no gene assigned.
- H+ [extracellular space] + octadecanoate (n-C18:0) [extracellular space] -> H+ [cytosol] + octadecanoate (n-C18:0) [cytosol]. Octadecanoate transport via proton symport, no gene assigned. MetaNetX MNXR3943.
- ATP [cytosol] + H2O [cytosol] + Lead [cytosol] -> ADP [cytosol] + H+ [cytosol] + Lead [extracellular space] + phosphate [cytosol]. Lead (Pb+2) ABC transporter, encoded by HMPREF9248_RS01375 or HMPREF9248_RS03115. MetaNetX MNXR94339.
- ATP [cytosol] + H2O [cytosol] + phosphate [extracellular space] -> ADP [cytosol] + H+ [cytosol] + 2 phosphate [cytosol]. phosphate transport via ABC system (EC 3.6.3.27), encoded by HMPREF9248_RS03200 and HMPREF9248_RS03205 and HMPREF9248_RS03195 and HMPREF9248_RS03210. MetaNetX MNXR4293.
- H+ [extracellular space] + phosphate [extracellular space] <-> H+ [cytosol] + phosphate [cytosol]. Transport of Orthophosphate (EC 3.2.1.18), encoded by HMPREF9248_RS02545. MetaNetX MNXR4295.
- ATP [cytosol] + H2O [cytosol] + (R)-Pantothenate [extracellular space] -> ADP [cytosol] + H+ [cytosol] + phosphate [cytosol] + (R)-Pantothenate [cytosol]. Pantothenate transport via ECF transporter, no gene assigned.
- H+ [cytosol] + Diphosphate [cytosol] -> H+ [extracellular space] + Diphosphate [extracellular space]. Diphosphate export via proton symport, encoded by HMPREF9248_RS02545. MetaNetX MNXR29077.
- ATP [cytosol] + H2O [cytosol] + Putrescine [extracellular space] -> ADP [cytosol] + H+ [cytosol] + phosphate [cytosol] + Putrescine [cytosol]. Putrescine-ABC transport (EC 3.6.3.31), encoded by unknown genes and HMPREF9248_RS04035 and unknown gene. MetaNetX MNXR29076.
- ATP [cytosol] + H2O [cytosol] + Ubiquinone-8 [extracellular space] -> ADP [cytosol] + H+ [cytosol] + phosphate [cytosol] + Ubiquinone-8 [cytosol]. Ubiquinone-8 uptake via ABC transporter, no gene assigned.
- H+ [extracellular space] + Riboflavin [extracellular space] <-> H+ [cytosol] + Riboflavin [cytosol]. riboflavin transport in via proton symport reversible, no gene assigned. MetaNetX MNXR4624.
- Phosphoenolpyruvate [cytosol] + Salicin [extracellular space] -> Pyruvate [cytosol] + Salicin 6-phosphate [cytosol]. salicin transport via PEP:Pyr PTS, encoded by unknown genes and HMPREF9248_RS02435. MetaNetX MNXR55898.
- Phosphoenolpyruvate [cytosol] + D-glucitol [extracellular space] -> Pyruvate [cytosol] + D-Sorbitol 6-phosphate [cytosol]. D sorbitol transport via PEPPyr PTS, encoded by unknown genes and HMPREF9248_RS02435. MetaNetX MNXR4785.
- H+ [extracellular space] + L-serine [extracellular space] <-> H+ [cytosol] + L-serine [cytosol]. L-serine reversible transport via proton symport, no gene assigned. MetaNetX MNXR104352.
- ATP [cytosol] + H2O [cytosol] + Siroheme [extracellular space] -> ADP [cytosol] + H+ [cytosol] + phosphate [cytosol] + Siroheme [cytosol]. Siroheme transport via ABC system, no gene assigned.
- H+ [extracellular space] + sulfate [extracellular space] <-> H+ [cytosol] + sulfate [cytosol]. sulfate transport in via proton symport, no gene assigned. MetaNetX MNXR4870.
- ATP [cytosol] + H2O [cytosol] + Spermidine [extracellular space] -> ADP [cytosol] + H+ [cytosol] + phosphate [cytosol] + Spermidine [cytosol]. spermidine transport via ABC system (EC 3.6.3.31), encoded by unknown gene and HMPREF9248_RS04035 and unknown genes. MetaNetX MNXR29075.
- Phosphoenolpyruvate [cytosol] + Sucrose [extracellular space] -> Pyruvate [cytosol] + Sucrose 6-phosphate [cytosol]. sucrose transport via PEP:Pyr PTS (EC 2.7.1.69), encoded by unknown genes and HMPREF9248_RS02435 and unknown gene. MetaNetX MNXR4963.
- H+ [cytosol] + Thiamin [extracellular space] <-> H+ [extracellular space] + Thiamin [cytosol]. Thiamine Transport in via Proton Antiport, no gene assigned. MetaNetX MNXR104829.
- Phosphoenolpyruvate [cytosol] + Trehalose [extracellular space] -> Pyruvate [cytosol] + alpha,alpha-Trehalose 6-phosphate [cytosol]. trehalose transport via PEP:Pyr PTS (EC 2.7.1.69), encoded by HMPREF9248_RS02435 and unknown genes. MetaNetX MNXR5126.
- H+ [extracellular space] + L-tryptophan [extracellular space] <-> H+ [cytosol] + L-tryptophan [cytosol]. L-tryptophan reversible transport via proton symport, no gene assigned. MetaNetX MNXR5145.
- H+ [extracellular space] + uracil [extracellular space] <-> H+ [cytosol] + uracil [cytosol]. uracil transport in via proton symport reversible, encoded by HMPREF9248_RS04985. MetaNetX MNXR5294.
- ATP [cytosol] + H2O [cytosol] + L-valine [extracellular space] -> ADP [cytosol] + H+ [cytosol] + phosphate [cytosol] + L-valine [cytosol]. L-valine transport via ABC system, encoded by HMPREF9248_RS05575 or HMPREF9248_RS05565 or HMPREF9248_RS05570 or HMPREF9248_RS05560. MetaNetX MNXR5322.
- ATP [cytosol] + H2O [cytosol] + Zinc [extracellular space] -> ADP [cytosol] + H+ [cytosol] + phosphate [cytosol] + Zinc [cytosol]. zinc transport via ABC system (EC 3.6.3.5), encoded by HMPREF9248_RS01985 and unknown gene and (HMPREF9248_RS05885 or HMPREF9248_RS01995). MetaNetX MNXR5385.
- Chloride [extracellular space] <-> Chloride [cytosol]. Major Facilitator(MFS) TCDB:2.A.1.14.6, encoded by HMPREF9248_RS04995. MetaNetX MNXR1218.
- ATP [cytosol] + Cu2+ [extracellular space] + H2O [cytosol] -> ADP [cytosol] + Cu2+ [cytosol] + H+ [cytosol] + phosphate [cytosol]. Copper transport via ABC system (EC 3.6.3.4), encoded by HMPREF9248_RS03115 or HMPREF9248_RS01375. MetaNetX MNXR19990.
- ATP [cytosol] + Cu2+ [cytosol] + H2O [cytosol] -> ADP [cytosol] + Cu2+ [extracellular space] + H+ [cytosol] + phosphate [cytosol]. Copper export via ATPase (EC 3.6.3, 3.6.3.4), encoded by HMPREF9248_RS03115 or HMPREF9248_RS01375. MetaNetX MNXR19990.
- ATP [cytosol] + L-glutamine [extracellular space] + H2O [cytosol] -> ADP [cytosol] + L-glutamine [cytosol] + H+ [cytosol] + phosphate [cytosol]. L-glutamine transport via ABC system (EC 3.6.3.21), encoded by unknown gene and HMPREF9248_RS04415 and unknown gene. MetaNetX MNXR2704.
- L-glutamine [extracellular space] + L-tyrosine [cytosol] <-> L-glutamine [cytosol] + L-tyrosine [extracellular space]. Amino Acid-Polyamine-Organocation (Apc) Tcdb:2.A.3.8.1, no gene assigned. MetaNetX MNXR105532.
- L-glutamine [cytosol] + L-histidine [extracellular space] -> L-glutamine [extracellular space] + L-histidine [cytosol]. Amino Acid-Polyamine-Organocation (Apc) Tcdb:2.A.3.8.15, no gene assigned. MetaNetX MNXR105951.
- potassium [extracellular space] <-> potassium [cytosol]. potassium transport via uniport reversible (facilitated diffusion), no gene assigned. MetaNetX MNXR3189.
- H+ [extracellular space] + potassium [cytosol] -> H+ [cytosol] + potassium [extracellular space]. potassium proton antiporter irreversible, no gene assigned.
- Ornithine [extracellular space] <-> Ornithine [cytosol]. ornithine transport via diffusion (extracellular to periplasm), no gene assigned. MetaNetX MNXR102223.
- L-arginine [extracellular space] + Ornithine [cytosol] <-> L-arginine [cytosol] + Ornithine [extracellular space]. Y+Lat2 Utilized Transport, encoded by HMPREF9248_RS03385 or HMPREF9248_RS05235. MetaNetX MNXR30738.